A KEGG organism pathway
Organism: Turicibacter sanguinis (Prokaryotes > Bacteria > other Bacillota > Turicibacter)
Derived from the reference map by orthology, which does not show that the pathway is active here.

Reaction sequence 1:
1) Pantothenate => D-4'-Phosphopantothenate. ATP + Pantothenate <=> ADP + D-4'-Phosphopantothenate (R03018, EC 2.7.1.33). Catalysed by type III pantothenate kinase: HLK68_06630.
2) D-4'-Phosphopantothenate => (R)-4'-Phosphopantothenoyl-L-cysteine. CTP + D-4'-Phosphopantothenate + L-Cysteine <=> CMP + Diphosphate + (R)-4'-Phosphopantothenoyl-L-cysteine (R04231, EC 6.3.2.5). Catalysed by phosphopantothenoylcysteine decarboxylase / phosphopantothenate---cysteine ligase: coaBC (HLK68_06625).
3) (R)-4'-Phosphopantothenoyl-L-cysteine => Pantetheine 4'-phosphate. (R)-4'-Phosphopantothenoyl-L-cysteine <=> Pantetheine 4'-phosphate + CO2 (R03269, EC 4.1.1.36). Catalysed by phosphopantothenoylcysteine decarboxylase / phosphopantothenate---cysteine ligase: coaBC.
4) Pantetheine 4'-phosphate <=> Dephospho-CoA. ATP + Pantetheine 4'-phosphate <=> Diphosphate + Dephospho-CoA (R03035, EC 2.7.7.3). Catalysed by pantetheine-phosphate adenylyltransferase: coaD (HLK68_13905).
5) Dephospho-CoA => CoA. ATP + Dephospho-CoA <=> ADP + CoA (R00130, EC 2.7.1.24). Catalysed by dephospho-CoA kinase: HLK68_01005.

Further reactions:
L-Valine <=> 3-Methyl-2-oxobutanoic acid. L-Valine + 2-Oxoglutarate <=> 3-Methyl-2-oxobutanoic acid + L-Glutamate (R01214, EC 2.6.1.42). Catalysed by branched-chain amino acid aminotransferase: HLK68_08735.
3-Aminopropanal => beta-Alanine. 3-Aminopropanal + NAD+ + H2O <=> beta-Alanine + NADH + H+ (R00904, EC 1.2.1.3). Catalysed by aldehyde dehydrogenase (NAD+): HLK68_13975.
CoA + Apo-[acyl-carrier protein] => Acyl-carrier protein + Adenosine 3',5'-bisphosphate. CoA + Apo-[acyl-carrier protein] <=> Adenosine 3',5'-bisphosphate + Acyl-carrier protein (R01625, EC 2.7.8.7). Catalysed by holo-[acyl-carrier protein] synthase: acpS (HLK68_06645).
Pantetheine => Pantetheine 4'-phosphate. ATP + Pantetheine <=> ADP + Pantetheine 4'-phosphate (R02971, EC 2.7.1.33). Catalysed by type III pantothenate kinase: HLK68_06630.
N-((R)-Pantothenoyl)-L-cysteine => (R)-4'-Phosphopantothenoyl-L-cysteine. ATP + N-((R)-Pantothenoyl)-L-cysteine <=> ADP + (R)-4'-Phosphopantothenoyl-L-cysteine (R04391, EC 2.7.1.33). Catalysed by type III pantothenate kinase: HLK68_06630.

This pathway is Pantothenate and CoA biosynthesis - Turicibacter sanguinis.
KEGG pathway tsg00770
Class: Metabolism > Metabolism of cofactors and vitamins

Modules complete in this genome:
Coenzyme A biosynthesis, pantothenate => CoA (M00120)
